Uracil Degradation III (PW488589)

Organism: Escherichia coli (strain ATCC 8739 / DSM 1576 / Crooks)
Category: Metabolic
Propagated by homology from PW002026

Compounds and other labels in the diagram:
2-Aminoacrylic acid; 3-Aminoacrylate; Ammonium; an unknown oxidized electron acceptor; an unknown reduced electron acceptor; Carbamic acid; Carbon dioxide; Flavin Mononucleotide; FMNH2; Hydrogen Ion; Hydroxypropionic acid; Malonic semialdehyde; NADP; NADPH; Oxygen; Peroxyaminoacrylate; Uracil; Water

Summary:
Uracil is a pyrimidine nucleobase found in RNA, and can be used as a source of nitrogen for E. coli. There are at least three pathways through which uracil is degraded. This one begins with uracil, which originates from purine degradation. The putative monooxygenase enzyme rutA catalyzes the breakdown of uracil into peroxyaminoacrylate, using FMNH2 as a cofactor. Peroxyaminoacrylate is then broken down into both carbamic acid and 3-aminoacrylate following the addition of a water molecule by the putative isochorismatase family protein rutB. Carbamic acid can then spontaneously, with the addition of a hydrogen ion, split into an ammonium ion and a molecule of carbon dioxide. 3-aminoacrylate, on the other hand, is catalyzed by the UPF0076 protein rutC to form 2-aminoacrylic acid. This compound enters into a reaction catalyzed by protein rutD, which adds a water molecule and hydrogen ion and forms malonic semialdehyde with ammonium being a byproduct. Finally, the putative NADH dehydrogenase/NAD(P)H nitroreductase rutE complex converts malonic semialdehyde into hydroxypropionic acid, which is then used to form other necessary chemicals. The ammonium ions produced will be the important source of nitrogen for the bacteria.